Target: PPP1CC
Organism: Homo sapiens
Evidence: text mining, prediction, high-throughput screens or automatic expansion of pathway diagrams; not curated as such by hand
Identifier: P36873
Protein name: Serine/threonine-protein phosphatase PP1-gamma catalytic subunit

Text-mined or predicted regulation:
1. PRKCB (Protein kinase C beta type) acts on PPP1CC [NetworKIN; PMID 17570479]
2. SP1 (Transcription factor Sp1) induces transcription of PPP1CC [ExTRI; PMID 12684058, 9028876]
3. CXXC1 (CXXC-type zinc finger protein 1) induces transcription of PPP1CC [ExTRI; PMID 20720536]
4. FOSB+JUN complex induces transcription of PPP1CC [ExTRI; PMID 1851743]
5. FOSB+JUNB complex induces transcription of PPP1CC [ExTRI; PMID 1851743]
6. FOSB+JUND complex induces transcription of PPP1CC [ExTRI; PMID 1851743]
7. FOSL1+JUN complex induces transcription of PPP1CC [ExTRI; PMID 1851743]
8. FOSL1+JUNB complex induces transcription of PPP1CC [ExTRI; PMID 1851743]
9. FOSL1+JUND complex induces transcription of PPP1CC [ExTRI; PMID 1851743]
10. FOSL2+JUN complex induces transcription of PPP1CC [ExTRI; PMID 1851743]
11. FOSL2+JUNB complex induces transcription of PPP1CC [ExTRI; PMID 1851743]
12. FOSL2+JUND complex induces transcription of PPP1CC [ExTRI; PMID 1851743]
13. FOS+JUN complex induces transcription of PPP1CC [ExTRI; PMID 1851743]
14. FOS+JUNB complex induces transcription of PPP1CC [ExTRI; PMID 1851743]
15. FOS+JUND complex induces transcription of PPP1CC [ExTRI; PMID 1851743]
16. JARID2 (Protein Jumonji) induces transcription of PPP1CC [ExTRI; PMID 19828821]
17. JUN complex induces transcription of PPP1CC [ExTRI; PMID 1851743]
18. JUNB complex induces transcription of PPP1CC [ExTRI; PMID 1851743]
19. JUNB+JUND complex induces transcription of PPP1CC [ExTRI; PMID 1851743]
20. JUND complex induces transcription of PPP1CC [ExTRI; PMID 1851743]
21. JUN+JUNB complex induces transcription of PPP1CC [ExTRI; PMID 1851743]
22. JUN+JUND complex induces transcription of PPP1CC [ExTRI; PMID 1851743]
23. NCOA3 (Nuclear receptor coactivator 3) induces transcription of PPP1CC [ExTRI; PMID 22163316]
24. POU5F1 (POU domain, class 5, transcription factor 1) induces transcription of PPP1CC [ExTRI; PMID 23307555]
25. SP3 (Transcription factor Sp3) induces transcription of PPP1CC [ExTRI; PMID 12684058]
26. TFCP2 (Alpha-globin transcription factor CP2) induces transcription of PPP1CC [ExTRI; PMID 20720536]
27. Transcription factors without a cited paper, each regulates transcription of PPP1CC: CEBPA, EGR1, ETS1, FOS, FOXP1, HNF4A, MITF, STAT1, TFAP2C [PAZAR, DoRothEA confidence D]; ZBTB33 [ReMap, DoRothEA confidence D]
28. Phosphorylation at Thr318 by PRKCB [KEA; PMID 17570479]